One subsystem of ecModel_batch_curated (Yeast-Species-GEMs, ec_Eremothecium_sinecaudum_GEM), a genome-scale metabolic model of Eremothecium sinecaudum: 895 reactions and 38 genes (part 4 of 7).

- cardiolipin (1-16:1, 2-16:1, 3-16:1, 4-16:1) + 1-acylglycerophosphocholine (18:0) -> monolysocardiolipin (1-16:1, 2-16:1, 4-16:1) + phosphatidylcholine (1-18:0, 2-16:1) in the mitochondrial membrane. MLCL (1-16:1, 2-16:1, 4-16:1):PC (1-18:0, 2-16:1) acyltransferase, mitochondrial membrane (reversible) (EC 2.3.1.23), encoded by TAZ1.
- monolysocardiolipin (1-16:1, 2-16:1, 4-16:1) + phosphatidylcholine (1-18:1, 2-16:1) -> cardiolipin (1-16:1, 2-16:1, 3-16:1, 4-16:1) + 1-acylglycerophosphocholine (18:1) in the mitochondrial membrane. MLCL (1-16:1, 2-16:1, 4-16:1):PC (1-18:1, 2-16:1) acyltransferase, mitochondrial membrane (EC 2.3.1.23), encoded by TAZ1.
- cardiolipin (1-16:1, 2-16:1, 3-16:1, 4-16:1) + 1-acylglycerophosphocholine (18:1) -> monolysocardiolipin (1-16:1, 2-16:1, 4-16:1) + phosphatidylcholine (1-18:1, 2-16:1) in the mitochondrial membrane. MLCL (1-16:1, 2-16:1, 4-16:1):PC (1-18:1, 2-16:1) acyltransferase, mitochondrial membrane (reversible) (EC 2.3.1.23), encoded by TAZ1.
- monolysocardiolipin (1-16:1, 2-16:1, 4-16:1) + phosphatidylcholine (1-16:0, 2-18:1) -> cardiolipin (1-16:1, 2-16:1, 3-18:1, 4-16:1) + 1-acylglycerophosphocholine (16:0) in the mitochondrial membrane. MLCL (1-16:1, 2-16:1, 4-16:1):PC (1-16:0, 2-18:1) acyltransferase, mitochondrial membrane (EC 2.3.1.23), encoded by TAZ1.
- cardiolipin (1-16:1, 2-16:1, 3-18:1, 4-16:1) + 1-acylglycerophosphocholine (16:0) -> monolysocardiolipin (2-16:1, 3-18:1, 4-16:1) + phosphatidylcholine (1-16:0, 2-16:1) in the mitochondrial membrane. MLCL (2-16:1, 3-18:1, 4-16:1):PC (1-16:0, 2-16:1) acyltransferase, mitochondrial membrane (reversible) (EC 2.3.1.23), encoded by TAZ1.
- monolysocardiolipin (2-16:1, 3-18:1, 4-16:1) + phosphatidylcholine (1-16:0, 2-16:1) -> cardiolipin (1-16:1, 2-16:1, 3-18:1, 4-16:1) + 1-acylglycerophosphocholine (16:0) in the mitochondrial membrane. MLCL (2-16:1, 3-18:1, 4-16:1):PC (1-16:0, 2-16:1) acyltransferase, mitochondrial membrane (EC 2.3.1.23), encoded by TAZ1.
- cardiolipin (1-16:1, 2-16:1, 3-18:1, 4-16:1) + 1-acylglycerophosphocholine (16:1) -> monolysocardiolipin (2-16:1, 3-18:1, 4-16:1) + phosphatidylcholine (1-16:1, 2-16:1) in the mitochondrial membrane. MLCL (2-16:1, 3-18:1, 4-16:1):PC (1-16:1, 2-16:1) acyltransferase, mitochondrial membrane (reversible) (EC 2.3.1.23), encoded by TAZ1.
- monolysocardiolipin (2-16:1, 3-18:1, 4-16:1) + phosphatidylcholine (1-16:1, 2-16:1) -> cardiolipin (1-16:1, 2-16:1, 3-18:1, 4-16:1) + 1-acylglycerophosphocholine (16:1) in the mitochondrial membrane. MLCL (2-16:1, 3-18:1, 4-16:1):PC (1-16:1, 2-16:1) acyltransferase, mitochondrial membrane (EC 2.3.1.23), encoded by TAZ1.
- cardiolipin (1-16:1, 2-16:1, 3-18:1, 4-16:1) + 1-acylglycerophosphocholine (18:0) -> monolysocardiolipin (2-16:1, 3-18:1, 4-16:1) + phosphatidylcholine (1-18:0, 2-16:1) in the mitochondrial membrane. MLCL (2-16:1, 3-18:1, 4-16:1):PC (1-18:0, 2-16:1) acyltransferase, mitochondrial membrane (reversible) (EC 2.3.1.23), encoded by TAZ1.
- monolysocardiolipin (2-16:1, 3-18:1, 4-16:1) + phosphatidylcholine (1-18:0, 2-16:1) -> cardiolipin (1-16:1, 2-16:1, 3-18:1, 4-16:1) + 1-acylglycerophosphocholine (18:0) in the mitochondrial membrane. MLCL (2-16:1, 3-18:1, 4-16:1):PC (1-18:0, 2-16:1) acyltransferase, mitochondrial membrane (EC 2.3.1.23), encoded by TAZ1.
- cardiolipin (1-16:1, 2-16:1, 3-18:1, 4-16:1) + 1-acylglycerophosphocholine (18:1) -> monolysocardiolipin (2-16:1, 3-18:1, 4-16:1) + phosphatidylcholine (1-18:1, 2-16:1) in the mitochondrial membrane. MLCL (2-16:1, 3-18:1, 4-16:1):PC (1-18:1, 2-16:1) acyltransferase, mitochondrial membrane (reversible) (EC 2.3.1.23), encoded by TAZ1.
- monolysocardiolipin (2-16:1, 3-18:1, 4-16:1) + phosphatidylcholine (1-18:1, 2-16:1) -> cardiolipin (1-16:1, 2-16:1, 3-18:1, 4-16:1) + 1-acylglycerophosphocholine (18:1) in the mitochondrial membrane. MLCL (2-16:1, 3-18:1, 4-16:1):PC (1-18:1, 2-16:1) acyltransferase, mitochondrial membrane (EC 2.3.1.23), encoded by TAZ1.
- cardiolipin (1-16:1, 2-16:1, 3-18:1, 4-16:1) + 1-acylglycerophosphocholine (16:0) -> monolysocardiolipin (1-16:1, 2-16:1, 4-16:1) + phosphatidylcholine (1-16:0, 2-18:1) in the mitochondrial membrane. MLCL (1-16:1, 2-16:1, 4-16:1):PC (1-16:0, 2-18:1) acyltransferase, mitochondrial membrane (reversible) (EC 2.3.1.23), encoded by TAZ1.
- monolysocardiolipin (1-16:1, 2-16:1, 4-16:1) + phosphatidylcholine (1-16:1, 2-18:1) -> cardiolipin (1-16:1, 2-16:1, 3-18:1, 4-16:1) + 1-acylglycerophosphocholine (16:1) in the mitochondrial membrane. MLCL (1-16:1, 2-16:1, 4-16:1):PC (1-16:1, 2-18:1) acyltransferase, mitochondrial membrane (EC 2.3.1.23), encoded by TAZ1.
- cardiolipin (1-16:1, 2-16:1, 3-18:1, 4-16:1) + 1-acylglycerophosphocholine (16:1) -> monolysocardiolipin (1-16:1, 2-16:1, 4-16:1) + phosphatidylcholine (1-16:1, 2-18:1) in the mitochondrial membrane. MLCL (1-16:1, 2-16:1, 4-16:1):PC (1-16:1, 2-18:1) acyltransferase, mitochondrial membrane (reversible) (EC 2.3.1.23), encoded by TAZ1.
- monolysocardiolipin (1-16:1, 2-16:1, 4-16:1) + phosphatidylcholine (1-18:0, 2-18:1) -> cardiolipin (1-16:1, 2-16:1, 3-18:1, 4-16:1) + 1-acylglycerophosphocholine (18:0) in the mitochondrial membrane. MLCL (1-16:1, 2-16:1, 4-16:1):PC (1-18:0, 2-18:1) acyltransferase, mitochondrial membrane (EC 2.3.1.23), encoded by TAZ1.
- cardiolipin (1-16:1, 2-16:1, 3-18:1, 4-16:1) + 1-acylglycerophosphocholine (18:0) -> monolysocardiolipin (1-16:1, 2-16:1, 4-16:1) + phosphatidylcholine (1-18:0, 2-18:1) in the mitochondrial membrane. MLCL (1-16:1, 2-16:1, 4-16:1):PC (1-18:0, 2-18:1) acyltransferase, mitochondrial membrane (reversible) (EC 2.3.1.23), encoded by TAZ1.
- monolysocardiolipin (1-16:1, 2-16:1, 4-16:1) + phosphatidylcholine (1-18:1, 2-18:1) -> cardiolipin (1-16:1, 2-16:1, 3-18:1, 4-16:1) + 1-acylglycerophosphocholine (18:1) in the mitochondrial membrane. MLCL (1-16:1, 2-16:1, 4-16:1):PC (1-18:1, 2-18:1) acyltransferase, mitochondrial membrane (EC 2.3.1.23), encoded by TAZ1.
- cardiolipin (1-16:1, 2-16:1, 3-18:1, 4-16:1) + 1-acylglycerophosphocholine (18:1) -> monolysocardiolipin (1-16:1, 2-16:1, 4-16:1) + phosphatidylcholine (1-18:1, 2-18:1) in the mitochondrial membrane. MLCL (1-16:1, 2-16:1, 4-16:1):PC (1-18:1, 2-18:1) acyltransferase, mitochondrial membrane (reversible) (EC 2.3.1.23), encoded by TAZ1.
- monolysocardiolipin (2-16:1, 3-16:0, 4-16:1) + phosphatidylcholine (1-18:1, 2-18:1) -> cardiolipin (1-18:1, 2-16:1, 3-16:0, 4-16:1) + 1-acylglycerophosphocholine (18:1) in the mitochondrial membrane. MLCL (2-16:1, 3-16:0, 4-16:1):PC (1-18:1, 2-18:1) acyltransferase, mitochondrial membrane (EC 2.3.1.23), encoded by TAZ1.
- H2O + cardiolipin (1-18:1, 2-16:1, 3-16:0, 4-16:1) -> H+ + palmitate + monolysocardiolipin (1-18:1, 2-16:1, 4-16:1) in the mitochondrial membrane. CL (1-18:1, 2-16:1, 3-16:0, 4-16:1) phospholipase (3-position), mitochondrial membrane (EC 3.5.1.-), encoded by AW171_hschr2407.
- monolysocardiolipin (1-18:1, 2-16:1, 4-16:1) + phosphatidylcholine (1-16:0, 2-16:1) -> cardiolipin (1-18:1, 2-16:1, 3-16:1, 4-16:1) + 1-acylglycerophosphocholine (16:0) in the mitochondrial membrane. MLCL (1-18:1, 2-16:1, 4-16:1):PC (1-16:0, 2-16:1) acyltransferase, mitochondrial membrane (EC 2.3.1.23), encoded by TAZ1.
- cardiolipin (1-18:1, 2-16:1, 3-16:1, 4-16:1) + 1-acylglycerophosphocholine (16:0) -> monolysocardiolipin (2-16:1, 3-16:1, 4-16:1) + phosphatidylcholine (1-16:0, 2-18:1) in the mitochondrial membrane. MLCL (2-16:1, 3-16:1, 4-16:1):PC (1-16:0, 2-18:1) acyltransferase, mitochondrial membrane (reversible) (EC 2.3.1.23), encoded by TAZ1.
- monolysocardiolipin (2-16:1, 3-16:1, 4-16:1) + phosphatidylcholine (1-16:0, 2-18:1) -> cardiolipin (1-18:1, 2-16:1, 3-16:1, 4-16:1) + 1-acylglycerophosphocholine (16:0) in the mitochondrial membrane. MLCL (2-16:1, 3-16:1, 4-16:1):PC (1-16:0, 2-18:1) acyltransferase, mitochondrial membrane (EC 2.3.1.23), encoded by TAZ1.
- cardiolipin (1-18:1, 2-16:1, 3-16:1, 4-16:1) + 1-acylglycerophosphocholine (16:1) -> monolysocardiolipin (2-16:1, 3-16:1, 4-16:1) + phosphatidylcholine (1-16:1, 2-18:1) in the mitochondrial membrane. MLCL (2-16:1, 3-16:1, 4-16:1):PC (1-16:1, 2-18:1) acyltransferase, mitochondrial membrane (reversible) (EC 2.3.1.23), encoded by TAZ1.
- monolysocardiolipin (2-16:1, 3-16:1, 4-16:1) + phosphatidylcholine (1-16:1, 2-18:1) -> cardiolipin (1-18:1, 2-16:1, 3-16:1, 4-16:1) + 1-acylglycerophosphocholine (16:1) in the mitochondrial membrane. MLCL (2-16:1, 3-16:1, 4-16:1):PC (1-16:1, 2-18:1) acyltransferase, mitochondrial membrane (EC 2.3.1.23), encoded by TAZ1.
- cardiolipin (1-18:1, 2-16:1, 3-16:1, 4-16:1) + 1-acylglycerophosphocholine (18:0) -> monolysocardiolipin (2-16:1, 3-16:1, 4-16:1) + phosphatidylcholine (1-18:0, 2-18:1) in the mitochondrial membrane. MLCL (2-16:1, 3-16:1, 4-16:1):PC (1-18:0, 2-18:1) acyltransferase, mitochondrial membrane (reversible) (EC 2.3.1.23), encoded by TAZ1.
- monolysocardiolipin (2-16:1, 3-16:1, 4-16:1) + phosphatidylcholine (1-18:0, 2-18:1) -> cardiolipin (1-18:1, 2-16:1, 3-16:1, 4-16:1) + 1-acylglycerophosphocholine (18:0) in the mitochondrial membrane. MLCL (2-16:1, 3-16:1, 4-16:1):PC (1-18:0, 2-18:1) acyltransferase, mitochondrial membrane (EC 2.3.1.23), encoded by TAZ1.
- cardiolipin (1-18:1, 2-16:1, 3-16:1, 4-16:1) + 1-acylglycerophosphocholine (18:1) -> monolysocardiolipin (2-16:1, 3-16:1, 4-16:1) + phosphatidylcholine (1-18:1, 2-18:1) in the mitochondrial membrane. MLCL (2-16:1, 3-16:1, 4-16:1):PC (1-18:1, 2-18:1) acyltransferase, mitochondrial membrane (reversible) (EC 2.3.1.23), encoded by TAZ1.
- monolysocardiolipin (2-16:1, 3-16:1, 4-16:1) + phosphatidylcholine (1-18:1, 2-18:1) -> cardiolipin (1-18:1, 2-16:1, 3-16:1, 4-16:1) + 1-acylglycerophosphocholine (18:1) in the mitochondrial membrane. MLCL (2-16:1, 3-16:1, 4-16:1):PC (1-18:1, 2-18:1) acyltransferase, mitochondrial membrane (EC 2.3.1.23), encoded by TAZ1.
- cardiolipin (1-18:1, 2-16:1, 3-16:1, 4-16:1) + 1-acylglycerophosphocholine (16:0) -> monolysocardiolipin (1-18:1, 2-16:1, 4-16:1) + phosphatidylcholine (1-16:0, 2-16:1) in the mitochondrial membrane. MLCL (1-18:1, 2-16:1, 4-16:1):PC (1-16:0, 2-16:1) acyltransferase, mitochondrial membrane (reversible) (EC 2.3.1.23), encoded by TAZ1.
- monolysocardiolipin (1-18:1, 2-16:1, 4-16:1) + phosphatidylcholine (1-16:1, 2-16:1) -> cardiolipin (1-18:1, 2-16:1, 3-16:1, 4-16:1) + 1-acylglycerophosphocholine (16:1) in the mitochondrial membrane. MLCL (1-18:1, 2-16:1, 4-16:1):PC (1-16:1, 2-16:1) acyltransferase, mitochondrial membrane (EC 2.3.1.23), encoded by TAZ1.
- cardiolipin (1-18:1, 2-16:1, 3-16:1, 4-16:1) + 1-acylglycerophosphocholine (16:1) -> monolysocardiolipin (1-18:1, 2-16:1, 4-16:1) + phosphatidylcholine (1-16:1, 2-16:1) in the mitochondrial membrane. MLCL (1-18:1, 2-16:1, 4-16:1):PC (1-16:1, 2-16:1) acyltransferase, mitochondrial membrane (reversible) (EC 2.3.1.23), encoded by TAZ1.
- monolysocardiolipin (1-18:1, 2-16:1, 4-16:1) + phosphatidylcholine (1-18:0, 2-16:1) -> cardiolipin (1-18:1, 2-16:1, 3-16:1, 4-16:1) + 1-acylglycerophosphocholine (18:0) in the mitochondrial membrane. MLCL (1-18:1, 2-16:1, 4-16:1):PC (1-18:0, 2-16:1) acyltransferase, mitochondrial membrane (EC 2.3.1.23), encoded by TAZ1.
- cardiolipin (1-18:1, 2-16:1, 3-16:1, 4-16:1) + 1-acylglycerophosphocholine (18:0) -> monolysocardiolipin (1-18:1, 2-16:1, 4-16:1) + phosphatidylcholine (1-18:0, 2-16:1) in the mitochondrial membrane. MLCL (1-18:1, 2-16:1, 4-16:1):PC (1-18:0, 2-16:1) acyltransferase, mitochondrial membrane (reversible) (EC 2.3.1.23), encoded by TAZ1.
- monolysocardiolipin (1-18:1, 2-16:1, 4-16:1) + phosphatidylcholine (1-18:1, 2-16:1) -> cardiolipin (1-18:1, 2-16:1, 3-16:1, 4-16:1) + 1-acylglycerophosphocholine (18:1) in the mitochondrial membrane. MLCL (1-18:1, 2-16:1, 4-16:1):PC (1-18:1, 2-16:1) acyltransferase, mitochondrial membrane (EC 2.3.1.23), encoded by TAZ1.
- cardiolipin (1-18:1, 2-16:1, 3-16:1, 4-16:1) + 1-acylglycerophosphocholine (18:1) -> monolysocardiolipin (1-18:1, 2-16:1, 4-16:1) + phosphatidylcholine (1-18:1, 2-16:1) in the mitochondrial membrane. MLCL (1-18:1, 2-16:1, 4-16:1):PC (1-18:1, 2-16:1) acyltransferase, mitochondrial membrane (reversible) (EC 2.3.1.23), encoded by TAZ1.
- monolysocardiolipin (1-18:1, 2-16:1, 4-16:1) + phosphatidylcholine (1-16:0, 2-18:1) -> cardiolipin (1-18:1, 2-16:1, 3-18:1, 4-16:1) + 1-acylglycerophosphocholine (16:0) in the mitochondrial membrane. MLCL (1-18:1, 2-16:1, 4-16:1):PC (1-16:0, 2-18:1) acyltransferase, mitochondrial membrane (EC 2.3.1.23), encoded by TAZ1.
- cardiolipin (1-18:1, 2-16:1, 3-18:1, 4-16:1) + 1-acylglycerophosphocholine (16:0) -> monolysocardiolipin (2-16:1, 3-18:1, 4-16:1) + phosphatidylcholine (1-16:0, 2-18:1) in the mitochondrial membrane. MLCL (2-16:1, 3-18:1, 4-16:1):PC (1-16:0, 2-18:1) acyltransferase, mitochondrial membrane (reversible) (EC 2.3.1.23), encoded by TAZ1.
- monolysocardiolipin (2-16:1, 3-18:1, 4-16:1) + phosphatidylcholine (1-16:0, 2-18:1) -> cardiolipin (1-18:1, 2-16:1, 3-18:1, 4-16:1) + 1-acylglycerophosphocholine (16:0) in the mitochondrial membrane. MLCL (2-16:1, 3-18:1, 4-16:1):PC (1-16:0, 2-18:1) acyltransferase, mitochondrial membrane (EC 2.3.1.23), encoded by TAZ1.
- cardiolipin (1-18:1, 2-16:1, 3-18:1, 4-16:1) + 1-acylglycerophosphocholine (16:1) -> monolysocardiolipin (2-16:1, 3-18:1, 4-16:1) + phosphatidylcholine (1-16:1, 2-18:1) in the mitochondrial membrane. MLCL (2-16:1, 3-18:1, 4-16:1):PC (1-16:1, 2-18:1) acyltransferase, mitochondrial membrane (reversible) (EC 2.3.1.23), encoded by TAZ1.
- monolysocardiolipin (2-16:1, 3-18:1, 4-16:1) + phosphatidylcholine (1-16:1, 2-18:1) -> cardiolipin (1-18:1, 2-16:1, 3-18:1, 4-16:1) + 1-acylglycerophosphocholine (16:1) in the mitochondrial membrane. MLCL (2-16:1, 3-18:1, 4-16:1):PC (1-16:1, 2-18:1) acyltransferase, mitochondrial membrane (EC 2.3.1.23), encoded by TAZ1.
- cardiolipin (1-18:1, 2-16:1, 3-18:1, 4-16:1) + 1-acylglycerophosphocholine (18:0) -> monolysocardiolipin (2-16:1, 3-18:1, 4-16:1) + phosphatidylcholine (1-18:0, 2-18:1) in the mitochondrial membrane. MLCL (2-16:1, 3-18:1, 4-16:1):PC (1-18:0, 2-18:1) acyltransferase, mitochondrial membrane (reversible) (EC 2.3.1.23), encoded by TAZ1.
- monolysocardiolipin (2-16:1, 3-18:1, 4-16:1) + phosphatidylcholine (1-18:0, 2-18:1) -> cardiolipin (1-18:1, 2-16:1, 3-18:1, 4-16:1) + 1-acylglycerophosphocholine (18:0) in the mitochondrial membrane. MLCL (2-16:1, 3-18:1, 4-16:1):PC (1-18:0, 2-18:1) acyltransferase, mitochondrial membrane (EC 2.3.1.23), encoded by TAZ1.
- cardiolipin (1-18:1, 2-16:1, 3-18:1, 4-16:1) + 1-acylglycerophosphocholine (18:1) -> monolysocardiolipin (2-16:1, 3-18:1, 4-16:1) + phosphatidylcholine (1-18:1, 2-18:1) in the mitochondrial membrane. MLCL (2-16:1, 3-18:1, 4-16:1):PC (1-18:1, 2-18:1) acyltransferase, mitochondrial membrane (reversible) (EC 2.3.1.23), encoded by TAZ1.
- monolysocardiolipin (2-16:1, 3-18:1, 4-16:1) + phosphatidylcholine (1-18:1, 2-18:1) -> cardiolipin (1-18:1, 2-16:1, 3-18:1, 4-16:1) + 1-acylglycerophosphocholine (18:1) in the mitochondrial membrane. MLCL (2-16:1, 3-18:1, 4-16:1):PC (1-18:1, 2-18:1) acyltransferase, mitochondrial membrane (EC 2.3.1.23), encoded by TAZ1.
- cardiolipin (1-18:1, 2-16:1, 3-18:1, 4-16:1) + 1-acylglycerophosphocholine (16:0) -> monolysocardiolipin (1-18:1, 2-16:1, 4-16:1) + phosphatidylcholine (1-16:0, 2-18:1) in the mitochondrial membrane. MLCL (1-18:1, 2-16:1, 4-16:1):PC (1-16:0, 2-18:1) acyltransferase, mitochondrial membrane (reversible) (EC 2.3.1.23), encoded by TAZ1.
- monolysocardiolipin (1-18:1, 2-16:1, 4-16:1) + phosphatidylcholine (1-16:1, 2-18:1) -> cardiolipin (1-18:1, 2-16:1, 3-18:1, 4-16:1) + 1-acylglycerophosphocholine (16:1) in the mitochondrial membrane. MLCL (1-18:1, 2-16:1, 4-16:1):PC (1-16:1, 2-18:1) acyltransferase, mitochondrial membrane (EC 2.3.1.23), encoded by TAZ1.
- cardiolipin (1-18:1, 2-16:1, 3-18:1, 4-16:1) + 1-acylglycerophosphocholine (16:1) -> monolysocardiolipin (1-18:1, 2-16:1, 4-16:1) + phosphatidylcholine (1-16:1, 2-18:1) in the mitochondrial membrane. MLCL (1-18:1, 2-16:1, 4-16:1):PC (1-16:1, 2-18:1) acyltransferase, mitochondrial membrane (reversible) (EC 2.3.1.23), encoded by TAZ1.
- monolysocardiolipin (1-18:1, 2-16:1, 4-16:1) + phosphatidylcholine (1-18:0, 2-18:1) -> cardiolipin (1-18:1, 2-16:1, 3-18:1, 4-16:1) + 1-acylglycerophosphocholine (18:0) in the mitochondrial membrane. MLCL (1-18:1, 2-16:1, 4-16:1):PC (1-18:0, 2-18:1) acyltransferase, mitochondrial membrane (EC 2.3.1.23), encoded by TAZ1.
- cardiolipin (1-18:1, 2-16:1, 3-18:1, 4-16:1) + 1-acylglycerophosphocholine (18:0) -> monolysocardiolipin (1-18:1, 2-16:1, 4-16:1) + phosphatidylcholine (1-18:0, 2-18:1) in the mitochondrial membrane. MLCL (1-18:1, 2-16:1, 4-16:1):PC (1-18:0, 2-18:1) acyltransferase, mitochondrial membrane (reversible) (EC 2.3.1.23), encoded by TAZ1.
- monolysocardiolipin (1-18:1, 2-16:1, 4-16:1) + phosphatidylcholine (1-18:1, 2-18:1) -> cardiolipin (1-18:1, 2-16:1, 3-18:1, 4-16:1) + 1-acylglycerophosphocholine (18:1) in the mitochondrial membrane. MLCL (1-18:1, 2-16:1, 4-16:1):PC (1-18:1, 2-18:1) acyltransferase, mitochondrial membrane (EC 2.3.1.23), encoded by TAZ1.
- cardiolipin (1-18:1, 2-16:1, 3-18:1, 4-16:1) + 1-acylglycerophosphocholine (18:1) -> monolysocardiolipin (1-18:1, 2-16:1, 4-16:1) + phosphatidylcholine (1-18:1, 2-18:1) in the mitochondrial membrane. MLCL (1-18:1, 2-16:1, 4-16:1):PC (1-18:1, 2-18:1) acyltransferase, mitochondrial membrane (reversible) (EC 2.3.1.23), encoded by TAZ1.
- monolysocardiolipin (2-16:1, 3-18:0, 4-16:1) + phosphatidylcholine (1-18:1, 2-18:1) -> cardiolipin (1-18:1, 2-16:1, 3-18:0, 4-16:1) + 1-acylglycerophosphocholine (18:1) in the mitochondrial membrane. MLCL (2-16:1, 3-18:0, 4-16:1):PC (1-18:1, 2-18:1) acyltransferase, mitochondrial membrane (EC 2.3.1.23), encoded by TAZ1.
- H2O + cardiolipin (1-18:1, 2-16:1, 3-18:0, 4-16:1) -> H+ + stearate + monolysocardiolipin (1-18:1, 2-16:1, 4-16:1) in the mitochondrial membrane. CL (1-18:1, 2-16:1, 3-18:0, 4-16:1) phospholipase (3-position), mitochondrial membrane (EC 3.5.1.-), encoded by AW171_hschr2407.
- cardiolipin (1-18:1, 2-16:1, 3-18:0, 4-16:1) + 1-acylglycerophosphocholine (16:0) -> monolysocardiolipin (2-16:1, 3-18:0, 4-16:1) + phosphatidylcholine (1-16:0, 2-18:1) in the mitochondrial membrane. MLCL (2-16:1, 3-18:0, 4-16:1):PC (1-16:0, 2-18:1) acyltransferase, mitochondrial membrane (reversible) (EC 2.3.1.23), encoded by TAZ1.
- monolysocardiolipin (2-16:1, 3-18:0, 4-16:1) + phosphatidylcholine (1-16:0, 2-16:1) -> cardiolipin (1-16:1, 2-16:1, 3-18:0, 4-16:1) + 1-acylglycerophosphocholine (16:0) in the mitochondrial membrane. MLCL (2-16:1, 3-18:0, 4-16:1):PC (1-16:0, 2-16:1) acyltransferase, mitochondrial membrane (EC 2.3.1.23), encoded by TAZ1.
- H2O + cardiolipin (1-16:1, 2-16:1, 3-18:0, 4-16:1) -> H+ + stearate + monolysocardiolipin (1-16:1, 2-16:1, 4-16:1) in the mitochondrial membrane. CL (1-16:1, 2-16:1, 3-18:0, 4-16:1) phospholipase (3-position), mitochondrial membrane (EC 3.5.1.-), encoded by AW171_hschr2407.
- cardiolipin (1-16:1, 2-16:1, 3-18:0, 4-16:1) + 1-acylglycerophosphocholine (16:0) -> monolysocardiolipin (2-16:1, 3-18:0, 4-16:1) + phosphatidylcholine (1-16:0, 2-16:1) in the mitochondrial membrane. MLCL (2-16:1, 3-18:0, 4-16:1):PC (1-16:0, 2-16:1) acyltransferase, mitochondrial membrane (reversible) (EC 2.3.1.23), encoded by TAZ1.
- monolysocardiolipin (2-16:1, 3-18:0, 4-16:1) + phosphatidylcholine (1-16:1, 2-16:1) -> cardiolipin (1-16:1, 2-16:1, 3-18:0, 4-16:1) + 1-acylglycerophosphocholine (16:1) in the mitochondrial membrane. MLCL (2-16:1, 3-18:0, 4-16:1):PC (1-16:1, 2-16:1) acyltransferase, mitochondrial membrane (EC 2.3.1.23), encoded by TAZ1.
- cardiolipin (1-16:1, 2-16:1, 3-18:0, 4-16:1) + 1-acylglycerophosphocholine (16:1) -> monolysocardiolipin (2-16:1, 3-18:0, 4-16:1) + phosphatidylcholine (1-16:1, 2-16:1) in the mitochondrial membrane. MLCL (2-16:1, 3-18:0, 4-16:1):PC (1-16:1, 2-16:1) acyltransferase, mitochondrial membrane (reversible) (EC 2.3.1.23), encoded by TAZ1.
- monolysocardiolipin (2-16:1, 3-18:0, 4-16:1) + phosphatidylcholine (1-18:0, 2-16:1) -> cardiolipin (1-16:1, 2-16:1, 3-18:0, 4-16:1) + 1-acylglycerophosphocholine (18:0) in the mitochondrial membrane. MLCL (2-16:1, 3-18:0, 4-16:1):PC (1-18:0, 2-16:1) acyltransferase, mitochondrial membrane (EC 2.3.1.23), encoded by TAZ1.
- cardiolipin (1-16:1, 2-16:1, 3-18:0, 4-16:1) + 1-acylglycerophosphocholine (18:0) -> monolysocardiolipin (2-16:1, 3-18:0, 4-16:1) + phosphatidylcholine (1-18:0, 2-16:1) in the mitochondrial membrane. MLCL (2-16:1, 3-18:0, 4-16:1):PC (1-18:0, 2-16:1) acyltransferase, mitochondrial membrane (reversible) (EC 2.3.1.23), encoded by TAZ1.
- monolysocardiolipin (2-16:1, 3-18:0, 4-16:1) + phosphatidylcholine (1-18:1, 2-16:1) -> cardiolipin (1-16:1, 2-16:1, 3-18:0, 4-16:1) + 1-acylglycerophosphocholine (18:1) in the mitochondrial membrane. MLCL (2-16:1, 3-18:0, 4-16:1):PC (1-18:1, 2-16:1) acyltransferase, mitochondrial membrane (EC 2.3.1.23), encoded by TAZ1.
- cardiolipin (1-16:1, 2-16:1, 3-18:0, 4-16:1) + 1-acylglycerophosphocholine (18:1) -> monolysocardiolipin (2-16:1, 3-18:0, 4-16:1) + phosphatidylcholine (1-18:1, 2-16:1) in the mitochondrial membrane. MLCL (2-16:1, 3-18:0, 4-16:1):PC (1-18:1, 2-16:1) acyltransferase, mitochondrial membrane (reversible) (EC 2.3.1.23), encoded by TAZ1.
- monolysocardiolipin (2-16:1, 3-18:0, 4-16:1) + phosphatidylcholine (1-16:0, 2-18:1) -> cardiolipin (1-18:1, 2-16:1, 3-18:0, 4-16:1) + 1-acylglycerophosphocholine (16:0) in the mitochondrial membrane. MLCL (2-16:1, 3-18:0, 4-16:1):PC (1-16:0, 2-18:1) acyltransferase, mitochondrial membrane (EC 2.3.1.23), encoded by TAZ1.
- cardiolipin (1-18:1, 2-16:1, 3-18:0, 4-16:1) + 1-acylglycerophosphocholine (16:1) -> monolysocardiolipin (2-16:1, 3-18:0, 4-16:1) + phosphatidylcholine (1-16:1, 2-18:1) in the mitochondrial membrane. MLCL (2-16:1, 3-18:0, 4-16:1):PC (1-16:1, 2-18:1) acyltransferase, mitochondrial membrane (reversible) (EC 2.3.1.23), encoded by TAZ1.
- monolysocardiolipin (2-16:1, 3-18:0, 4-16:1) + phosphatidylcholine (1-16:1, 2-18:1) -> cardiolipin (1-18:1, 2-16:1, 3-18:0, 4-16:1) + 1-acylglycerophosphocholine (16:1) in the mitochondrial membrane. MLCL (2-16:1, 3-18:0, 4-16:1):PC (1-16:1, 2-18:1) acyltransferase, mitochondrial membrane (EC 2.3.1.23), encoded by TAZ1.
- cardiolipin (1-18:1, 2-16:1, 3-18:0, 4-16:1) + 1-acylglycerophosphocholine (18:0) -> monolysocardiolipin (2-16:1, 3-18:0, 4-16:1) + phosphatidylcholine (1-18:0, 2-18:1) in the mitochondrial membrane. MLCL (2-16:1, 3-18:0, 4-16:1):PC (1-18:0, 2-18:1) acyltransferase, mitochondrial membrane (reversible) (EC 2.3.1.23), encoded by TAZ1.
- monolysocardiolipin (2-16:1, 3-18:0, 4-16:1) + phosphatidylcholine (1-18:0, 2-18:1) -> cardiolipin (1-18:1, 2-16:1, 3-18:0, 4-16:1) + 1-acylglycerophosphocholine (18:0) in the mitochondrial membrane. MLCL (2-16:1, 3-18:0, 4-16:1):PC (1-18:0, 2-18:1) acyltransferase, mitochondrial membrane (EC 2.3.1.23), encoded by TAZ1.
- cardiolipin (1-18:1, 2-16:1, 3-18:0, 4-16:1) + 1-acylglycerophosphocholine (18:1) -> monolysocardiolipin (2-16:1, 3-18:0, 4-16:1) + phosphatidylcholine (1-18:1, 2-18:1) in the mitochondrial membrane. MLCL (2-16:1, 3-18:0, 4-16:1):PC (1-18:1, 2-18:1) acyltransferase, mitochondrial membrane (reversible) (EC 2.3.1.23), encoded by TAZ1.
- monolysocardiolipin (2-16:1, 3-16:0, 4-18:1) + phosphatidylcholine (1-18:1, 2-18:1) -> cardiolipin (1-18:1, 2-16:1, 3-16:0, 4-18:1) + 1-acylglycerophosphocholine (18:1) in the mitochondrial membrane. MLCL (2-16:1, 3-16:0, 4-18:1):PC (1-18:1, 2-18:1) acyltransferase, mitochondrial membrane (EC 2.3.1.23), encoded by TAZ1.
- H2O + cardiolipin (1-18:1, 2-16:1, 3-16:0, 4-18:1) -> H+ + palmitate + monolysocardiolipin (1-18:1, 2-16:1, 4-18:1) in the mitochondrial membrane. CL (1-18:1, 2-16:1, 3-16:0, 4-18:1) phospholipase (3-position), mitochondrial membrane (EC 3.5.1.-), encoded by AW171_hschr2407.
- monolysocardiolipin (1-18:1, 2-16:1, 4-18:1) + phosphatidylcholine (1-16:0, 2-16:1) -> cardiolipin (1-18:1, 2-16:1, 3-16:1, 4-18:1) + 1-acylglycerophosphocholine (16:0) in the mitochondrial membrane. MLCL (1-18:1, 2-16:1, 4-18:1):PC (1-16:0, 2-16:1) acyltransferase, mitochondrial membrane (EC 2.3.1.23), encoded by TAZ1.
- cardiolipin (1-18:1, 2-16:1, 3-16:1, 4-18:1) + 1-acylglycerophosphocholine (16:0) -> monolysocardiolipin (2-16:1, 3-16:1, 4-18:1) + phosphatidylcholine (1-16:0, 2-18:1) in the mitochondrial membrane. MLCL (2-16:1, 3-16:1, 4-18:1):PC (1-16:0, 2-18:1) acyltransferase, mitochondrial membrane (reversible) (EC 2.3.1.23), encoded by TAZ1.
- monolysocardiolipin (2-16:1, 3-16:1, 4-18:1) + phosphatidylcholine (1-16:0, 2-16:1) -> cardiolipin (1-16:1, 2-16:1, 3-16:1, 4-18:1) + 1-acylglycerophosphocholine (16:0) in the mitochondrial membrane. MLCL (2-16:1, 3-16:1, 4-18:1):PC (1-16:0, 2-16:1) acyltransferase, mitochondrial membrane (EC 2.3.1.23), encoded by TAZ1.
- cardiolipin (1-16:1, 2-16:1, 3-16:1, 4-18:1) + 1-acylglycerophosphocholine (16:0) -> monolysocardiolipin (2-16:1, 3-16:1, 4-18:1) + phosphatidylcholine (1-16:0, 2-16:1) in the mitochondrial membrane. MLCL (2-16:1, 3-16:1, 4-18:1):PC (1-16:0, 2-16:1) acyltransferase, mitochondrial membrane (reversible) (EC 2.3.1.23), encoded by TAZ1.
- monolysocardiolipin (2-16:1, 3-16:1, 4-18:1) + phosphatidylcholine (1-16:1, 2-16:1) -> cardiolipin (1-16:1, 2-16:1, 3-16:1, 4-18:1) + 1-acylglycerophosphocholine (16:1) in the mitochondrial membrane. MLCL (2-16:1, 3-16:1, 4-18:1):PC (1-16:1, 2-16:1) acyltransferase, mitochondrial membrane (EC 2.3.1.23), encoded by TAZ1.
- cardiolipin (1-16:1, 2-16:1, 3-16:1, 4-18:1) + 1-acylglycerophosphocholine (16:1) -> monolysocardiolipin (2-16:1, 3-16:1, 4-18:1) + phosphatidylcholine (1-16:1, 2-16:1) in the mitochondrial membrane. MLCL (2-16:1, 3-16:1, 4-18:1):PC (1-16:1, 2-16:1) acyltransferase, mitochondrial membrane (reversible) (EC 2.3.1.23), encoded by TAZ1.
- monolysocardiolipin (2-16:1, 3-16:1, 4-18:1) + phosphatidylcholine (1-18:0, 2-16:1) -> cardiolipin (1-16:1, 2-16:1, 3-16:1, 4-18:1) + 1-acylglycerophosphocholine (18:0) in the mitochondrial membrane. MLCL (2-16:1, 3-16:1, 4-18:1):PC (1-18:0, 2-16:1) acyltransferase, mitochondrial membrane (EC 2.3.1.23), encoded by TAZ1.
- cardiolipin (1-16:1, 2-16:1, 3-16:1, 4-18:1) + 1-acylglycerophosphocholine (18:0) -> monolysocardiolipin (2-16:1, 3-16:1, 4-18:1) + phosphatidylcholine (1-18:0, 2-16:1) in the mitochondrial membrane. MLCL (2-16:1, 3-16:1, 4-18:1):PC (1-18:0, 2-16:1) acyltransferase, mitochondrial membrane (reversible) (EC 2.3.1.23), encoded by TAZ1.
- monolysocardiolipin (2-16:1, 3-16:1, 4-18:1) + phosphatidylcholine (1-18:1, 2-16:1) -> cardiolipin (1-16:1, 2-16:1, 3-16:1, 4-18:1) + 1-acylglycerophosphocholine (18:1) in the mitochondrial membrane. MLCL (2-16:1, 3-16:1, 4-18:1):PC (1-18:1, 2-16:1) acyltransferase, mitochondrial membrane (EC 2.3.1.23), encoded by TAZ1.
- cardiolipin (1-16:1, 2-16:1, 3-16:1, 4-18:1) + 1-acylglycerophosphocholine (18:1) -> monolysocardiolipin (2-16:1, 3-16:1, 4-18:1) + phosphatidylcholine (1-18:1, 2-16:1) in the mitochondrial membrane. MLCL (2-16:1, 3-16:1, 4-18:1):PC (1-18:1, 2-16:1) acyltransferase, mitochondrial membrane (reversible) (EC 2.3.1.23), encoded by TAZ1.
- monolysocardiolipin (2-16:1, 3-16:1, 4-18:1) + phosphatidylcholine (1-16:0, 2-18:1) -> cardiolipin (1-18:1, 2-16:1, 3-16:1, 4-18:1) + 1-acylglycerophosphocholine (16:0) in the mitochondrial membrane. MLCL (2-16:1, 3-16:1, 4-18:1):PC (1-16:0, 2-18:1) acyltransferase, mitochondrial membrane (EC 2.3.1.23), encoded by TAZ1.
- cardiolipin (1-18:1, 2-16:1, 3-16:1, 4-18:1) + 1-acylglycerophosphocholine (16:1) -> monolysocardiolipin (2-16:1, 3-16:1, 4-18:1) + phosphatidylcholine (1-16:1, 2-18:1) in the mitochondrial membrane. MLCL (2-16:1, 3-16:1, 4-18:1):PC (1-16:1, 2-18:1) acyltransferase, mitochondrial membrane (reversible) (EC 2.3.1.23), encoded by TAZ1.
- monolysocardiolipin (2-16:1, 3-16:1, 4-18:1) + phosphatidylcholine (1-16:1, 2-18:1) -> cardiolipin (1-18:1, 2-16:1, 3-16:1, 4-18:1) + 1-acylglycerophosphocholine (16:1) in the mitochondrial membrane. MLCL (2-16:1, 3-16:1, 4-18:1):PC (1-16:1, 2-18:1) acyltransferase, mitochondrial membrane (EC 2.3.1.23), encoded by TAZ1.
- cardiolipin (1-18:1, 2-16:1, 3-16:1, 4-18:1) + 1-acylglycerophosphocholine (18:0) -> monolysocardiolipin (2-16:1, 3-16:1, 4-18:1) + phosphatidylcholine (1-18:0, 2-18:1) in the mitochondrial membrane. MLCL (2-16:1, 3-16:1, 4-18:1):PC (1-18:0, 2-18:1) acyltransferase, mitochondrial membrane (reversible) (EC 2.3.1.23), encoded by TAZ1.
- monolysocardiolipin (2-16:1, 3-16:1, 4-18:1) + phosphatidylcholine (1-18:0, 2-18:1) -> cardiolipin (1-18:1, 2-16:1, 3-16:1, 4-18:1) + 1-acylglycerophosphocholine (18:0) in the mitochondrial membrane. MLCL (2-16:1, 3-16:1, 4-18:1):PC (1-18:0, 2-18:1) acyltransferase, mitochondrial membrane (EC 2.3.1.23), encoded by TAZ1.
- cardiolipin (1-18:1, 2-16:1, 3-16:1, 4-18:1) + 1-acylglycerophosphocholine (18:1) -> monolysocardiolipin (2-16:1, 3-16:1, 4-18:1) + phosphatidylcholine (1-18:1, 2-18:1) in the mitochondrial membrane. MLCL (2-16:1, 3-16:1, 4-18:1):PC (1-18:1, 2-18:1) acyltransferase, mitochondrial membrane (reversible) (EC 2.3.1.23), encoded by TAZ1.
- monolysocardiolipin (2-16:1, 3-16:1, 4-18:1) + phosphatidylcholine (1-18:1, 2-18:1) -> cardiolipin (1-18:1, 2-16:1, 3-16:1, 4-18:1) + 1-acylglycerophosphocholine (18:1) in the mitochondrial membrane. MLCL (2-16:1, 3-16:1, 4-18:1):PC (1-18:1, 2-18:1) acyltransferase, mitochondrial membrane (EC 2.3.1.23), encoded by TAZ1.
- cardiolipin (1-18:1, 2-16:1, 3-16:1, 4-18:1) + 1-acylglycerophosphocholine (16:0) -> monolysocardiolipin (1-18:1, 2-16:1, 4-18:1) + phosphatidylcholine (1-16:0, 2-16:1) in the mitochondrial membrane. MLCL (1-18:1, 2-16:1, 4-18:1):PC (1-16:0, 2-16:1) acyltransferase, mitochondrial membrane (reversible) (EC 2.3.1.23), encoded by TAZ1.
- monolysocardiolipin (1-18:1, 2-16:1, 4-18:1) + phosphatidylcholine (1-16:1, 2-16:1) -> cardiolipin (1-18:1, 2-16:1, 3-16:1, 4-18:1) + 1-acylglycerophosphocholine (16:1) in the mitochondrial membrane. MLCL (1-18:1, 2-16:1, 4-18:1):PC (1-16:1, 2-16:1) acyltransferase, mitochondrial membrane (EC 2.3.1.23), encoded by TAZ1.
- cardiolipin (1-18:1, 2-16:1, 3-16:1, 4-18:1) + 1-acylglycerophosphocholine (16:1) -> monolysocardiolipin (1-18:1, 2-16:1, 4-18:1) + phosphatidylcholine (1-16:1, 2-16:1) in the mitochondrial membrane. MLCL (1-18:1, 2-16:1, 4-18:1):PC (1-16:1, 2-16:1) acyltransferase, mitochondrial membrane (reversible) (EC 2.3.1.23), encoded by TAZ1.
- monolysocardiolipin (1-18:1, 2-16:1, 4-18:1) + phosphatidylcholine (1-18:0, 2-16:1) -> cardiolipin (1-18:1, 2-16:1, 3-16:1, 4-18:1) + 1-acylglycerophosphocholine (18:0) in the mitochondrial membrane. MLCL (1-18:1, 2-16:1, 4-18:1):PC (1-18:0, 2-16:1) acyltransferase, mitochondrial membrane (EC 2.3.1.23), encoded by TAZ1.
- cardiolipin (1-18:1, 2-16:1, 3-16:1, 4-18:1) + 1-acylglycerophosphocholine (18:0) -> monolysocardiolipin (1-18:1, 2-16:1, 4-18:1) + phosphatidylcholine (1-18:0, 2-16:1) in the mitochondrial membrane. MLCL (1-18:1, 2-16:1, 4-18:1):PC (1-18:0, 2-16:1) acyltransferase, mitochondrial membrane (reversible) (EC 2.3.1.23), encoded by TAZ1.
- monolysocardiolipin (1-18:1, 2-16:1, 4-18:1) + phosphatidylcholine (1-18:1, 2-16:1) -> cardiolipin (1-18:1, 2-16:1, 3-16:1, 4-18:1) + 1-acylglycerophosphocholine (18:1) in the mitochondrial membrane. MLCL (1-18:1, 2-16:1, 4-18:1):PC (1-18:1, 2-16:1) acyltransferase, mitochondrial membrane (EC 2.3.1.23), encoded by TAZ1.
- cardiolipin (1-18:1, 2-16:1, 3-16:1, 4-18:1) + 1-acylglycerophosphocholine (18:1) -> monolysocardiolipin (1-18:1, 2-16:1, 4-18:1) + phosphatidylcholine (1-18:1, 2-16:1) in the mitochondrial membrane. MLCL (1-18:1, 2-16:1, 4-18:1):PC (1-18:1, 2-16:1) acyltransferase, mitochondrial membrane (reversible) (EC 2.3.1.23), encoded by TAZ1.
- monolysocardiolipin (1-18:1, 2-16:1, 4-18:1) + phosphatidylcholine (1-16:0, 2-18:1) -> 1-acylglycerophosphocholine (16:0) + cardiolipin (1-18:1, 2-16:1, 3-18:1, 4-18:1) in the mitochondrial membrane. MLCL (1-18:1, 2-16:1, 4-18:1):PC (1-16:0, 2-18:1) acyltransferase, mitochondrial membrane (EC 2.3.1.23), encoded by TAZ1.
- cardiolipin (1-16:1, 2-16:1, 3-16:0, 4-16:1) + 1-acylglycerophosphocholine (16:0) -> monolysocardiolipin (2-16:1, 3-16:0, 4-16:1) + phosphatidylcholine (1-16:0, 2-16:1) in the mitochondrial membrane. MLCL (2-16:1, 3-16:0, 4-16:1):PC (1-16:0, 2-16:1) acyltransferase, mitochondrial membrane (reversible) (EC 2.3.1.23), encoded by TAZ1.
- monolysocardiolipin (2-16:1, 3-16:0, 4-16:1) + phosphatidylcholine (1-16:1, 2-16:1) -> cardiolipin (1-16:1, 2-16:1, 3-16:0, 4-16:1) + 1-acylglycerophosphocholine (16:1) in the mitochondrial membrane. MLCL (2-16:1, 3-16:0, 4-16:1):PC (1-16:1, 2-16:1) acyltransferase, mitochondrial membrane (EC 2.3.1.23), encoded by TAZ1.
- cardiolipin (1-16:1, 2-16:1, 3-16:0, 4-16:1) + 1-acylglycerophosphocholine (16:1) -> monolysocardiolipin (2-16:1, 3-16:0, 4-16:1) + phosphatidylcholine (1-16:1, 2-16:1) in the mitochondrial membrane. MLCL (2-16:1, 3-16:0, 4-16:1):PC (1-16:1, 2-16:1) acyltransferase, mitochondrial membrane (reversible) (EC 2.3.1.23), encoded by TAZ1.
- monolysocardiolipin (2-16:1, 3-16:0, 4-16:1) + phosphatidylcholine (1-18:0, 2-16:1) -> cardiolipin (1-16:1, 2-16:1, 3-16:0, 4-16:1) + 1-acylglycerophosphocholine (18:0) in the mitochondrial membrane. MLCL (2-16:1, 3-16:0, 4-16:1):PC (1-18:0, 2-16:1) acyltransferase, mitochondrial membrane (EC 2.3.1.23), encoded by TAZ1.
- cardiolipin (1-16:1, 2-16:1, 3-16:0, 4-16:1) + 1-acylglycerophosphocholine (18:0) -> monolysocardiolipin (2-16:1, 3-16:0, 4-16:1) + phosphatidylcholine (1-18:0, 2-16:1) in the mitochondrial membrane. MLCL (2-16:1, 3-16:0, 4-16:1):PC (1-18:0, 2-16:1) acyltransferase, mitochondrial membrane (reversible) (EC 2.3.1.23), encoded by TAZ1.
- monolysocardiolipin (2-16:1, 3-16:0, 4-16:1) + phosphatidylcholine (1-18:1, 2-16:1) -> cardiolipin (1-16:1, 2-16:1, 3-16:0, 4-16:1) + 1-acylglycerophosphocholine (18:1) in the mitochondrial membrane. MLCL (2-16:1, 3-16:0, 4-16:1):PC (1-18:1, 2-16:1) acyltransferase, mitochondrial membrane (EC 2.3.1.23), encoded by TAZ1.
- cardiolipin (1-16:1, 2-16:1, 3-16:0, 4-16:1) + 1-acylglycerophosphocholine (18:1) -> monolysocardiolipin (2-16:1, 3-16:0, 4-16:1) + phosphatidylcholine (1-18:1, 2-16:1) in the mitochondrial membrane. MLCL (2-16:1, 3-16:0, 4-16:1):PC (1-18:1, 2-16:1) acyltransferase, mitochondrial membrane (reversible) (EC 2.3.1.23), encoded by TAZ1.
- monolysocardiolipin (2-16:1, 3-16:0, 4-16:1) + phosphatidylcholine (1-16:0, 2-18:1) -> cardiolipin (1-18:1, 2-16:1, 3-16:0, 4-16:1) + 1-acylglycerophosphocholine (16:0) in the mitochondrial membrane. MLCL (2-16:1, 3-16:0, 4-16:1):PC (1-16:0, 2-18:1) acyltransferase, mitochondrial membrane (EC 2.3.1.23), encoded by TAZ1.
- cardiolipin (1-18:1, 2-16:1, 3-16:0, 4-16:1) + 1-acylglycerophosphocholine (16:0) -> monolysocardiolipin (2-16:1, 3-16:0, 4-16:1) + phosphatidylcholine (1-16:0, 2-18:1) in the mitochondrial membrane. MLCL (2-16:1, 3-16:0, 4-16:1):PC (1-16:0, 2-18:1) acyltransferase, mitochondrial membrane (reversible) (EC 2.3.1.23), encoded by TAZ1.
- monolysocardiolipin (2-16:1, 3-16:0, 4-16:1) + phosphatidylcholine (1-16:1, 2-18:1) -> cardiolipin (1-18:1, 2-16:1, 3-16:0, 4-16:1) + 1-acylglycerophosphocholine (16:1) in the mitochondrial membrane. MLCL (2-16:1, 3-16:0, 4-16:1):PC (1-16:1, 2-18:1) acyltransferase, mitochondrial membrane (EC 2.3.1.23), encoded by TAZ1.
- cardiolipin (1-18:1, 2-16:1, 3-16:0, 4-16:1) + 1-acylglycerophosphocholine (16:1) -> monolysocardiolipin (2-16:1, 3-16:0, 4-16:1) + phosphatidylcholine (1-16:1, 2-18:1) in the mitochondrial membrane. MLCL (2-16:1, 3-16:0, 4-16:1):PC (1-16:1, 2-18:1) acyltransferase, mitochondrial membrane (reversible) (EC 2.3.1.23), encoded by TAZ1.
- monolysocardiolipin (2-16:1, 3-16:0, 4-16:1) + phosphatidylcholine (1-18:0, 2-18:1) -> cardiolipin (1-18:1, 2-16:1, 3-16:0, 4-16:1) + 1-acylglycerophosphocholine (18:0) in the mitochondrial membrane. MLCL (2-16:1, 3-16:0, 4-16:1):PC (1-18:0, 2-18:1) acyltransferase, mitochondrial membrane (EC 2.3.1.23), encoded by TAZ1.
- cardiolipin (1-18:1, 2-16:1, 3-16:0, 4-16:1) + 1-acylglycerophosphocholine (18:0) -> monolysocardiolipin (2-16:1, 3-16:0, 4-16:1) + phosphatidylcholine (1-18:0, 2-18:1) in the mitochondrial membrane. MLCL (2-16:1, 3-16:0, 4-16:1):PC (1-18:0, 2-18:1) acyltransferase, mitochondrial membrane (reversible) (EC 2.3.1.23), encoded by TAZ1.
- monolysocardiolipin (2-16:1, 3-16:0, 4-18:1) + phosphatidylcholine (1-18:0, 2-18:1) -> cardiolipin (1-18:1, 2-16:1, 3-16:0, 4-18:1) + 1-acylglycerophosphocholine (18:0) in the mitochondrial membrane. MLCL (2-16:1, 3-16:0, 4-18:1):PC (1-18:0, 2-18:1) acyltransferase, mitochondrial membrane (EC 2.3.1.23), encoded by TAZ1.
- cardiolipin (1-18:1, 2-16:1, 3-16:0, 4-18:1) + 1-acylglycerophosphocholine (16:0) -> monolysocardiolipin (2-16:1, 3-16:0, 4-18:1) + phosphatidylcholine (1-16:0, 2-18:1) in the mitochondrial membrane. MLCL (2-16:1, 3-16:0, 4-18:1):PC (1-16:0, 2-18:1) acyltransferase, mitochondrial membrane (reversible) (EC 2.3.1.23), encoded by TAZ1.
- monolysocardiolipin (2-16:1, 3-16:0, 4-18:1) + phosphatidylcholine (1-16:0, 2-16:1) -> cardiolipin (1-16:1, 2-16:1, 3-16:0, 4-18:1) + 1-acylglycerophosphocholine (16:0) in the mitochondrial membrane. MLCL (2-16:1, 3-16:0, 4-18:1):PC (1-16:0, 2-16:1) acyltransferase, mitochondrial membrane (EC 2.3.1.23), encoded by TAZ1.
- H2O + cardiolipin (1-16:1, 2-16:1, 3-16:0, 4-18:1) -> H+ + palmitate + monolysocardiolipin (1-16:1, 2-16:1, 4-18:1) in the mitochondrial membrane. CL (1-16:1, 2-16:1, 3-16:0, 4-18:1) phospholipase (3-position), mitochondrial membrane (EC 3.5.1.-), encoded by AW171_hschr2407.

Subsystem: Glycerophospholipid metabolism